N(7)-methylguanine-tRNA biosynthesis in Streptomyces sporangiiformans

Class: tRNA modification. Proteins placed by automatic annotation (unreviewed entries).

Member: tRNA (guanine(46)-N(7))-methyltransferase (EC 2.1.1.33). Genes: trmB (FGD71_016655, A0A505D9H9)
  guanosine(46) in tRNA + S-adenosyl-L-methionine = N(7)-methylguanosine(46) in tRNA + S-adenosyl-L-homocysteine [RHEA:42708]
